Fatty acid biosynthesis in Deinococcus ficus

Class: Lipid metabolism. Proteins placed by automatic annotation (unreviewed entries).

Member: beta-ketoacyl-[acyl-carrier-protein] synthase III (EC 2.3.1.180). Genes: fabH (DFI_04145, A0A221SZB1), fabH (DFI_04140, A0A221SZG8)
  malonyl-[ACP] + acetyl-CoA + H(+) = 3-oxobutanoyl-[ACP] + CO2 + CoA [RHEA:12080]
Member: 3-oxoacyl-[acyl-carrier-protein] reductase (EC 1.1.1.100). Genes: DFI_04160 (A0A221SUM1)
  a (3R)-hydroxyacyl-[ACP] + NADP(+) = a 3-oxoacyl-[ACP] + NADPH + H(+) [RHEA:17397]
Member: beta-ketoacyl-[acyl-carrier-protein] synthase I (EC 2.3.1.41); beta-ketoacyl-[acyl-carrier-protein] synthase II (EC 2.3.1.179). Genes: DFI_04170 (A0A221SUL6)
  a fatty acyl-[ACP] + malonyl-[ACP] + H(+) = a 3-oxoacyl-[ACP] + holo-[ACP] + CO2 [RHEA:22836]
  (9Z)-hexadecenoyl-[ACP] + malonyl-[ACP] + H(+) = 3-oxo-(11Z)-octadecenoyl-[ACP] + holo-[ACP] + CO2 [RHEA:55040]
Other members. Genes: DFI_00480 (A0A221SSQ9), acpP (DFI_04165, A0A221SUJ6)
